Organism: Planctopirus limnophila DSM 3776. Proteins placed by automatic annotation (unreviewed entries).

Sub-pathway: 5-phospho-alpha-D-ribose 1-diphosphate from D-ribose 5-phosphate (route I)
Step 1 of 1: ribose-phosphate diphosphokinase (EC 2.7.6.1). Genes: prs (Plim_4145, D5SZ55)
  D-ribose 5-phosphate + ATP = 5-phospho-alpha-D-ribose 1-diphosphate + AMP + H(+) [RHEA:15609]

Pathway: 5-phospho-alpha-D-ribose 1-diphosphate biosynthesis (metabolic intermediate biosynthesis) in Planctopirus limnophila DSM 3776.
